MapMan bin: Cell wall organisation > cell wall proteins
Species: Zea mays
Database: MapMan bin assignment (PLAZA 5.0)
Identifier: 21.4
Parent bin: Cell wall organisation
Child terms with annotated genes: Cell wall organisation > cell wall proteins > hydroxyproline-rich glycoprotein activities (68); Cell wall organisation > cell wall proteins > expansin activities (36)

Cell wall organisation > cell wall proteins > hydroxyproline-rich glycoprotein activities (68):
- LOC100191197 (Fasciclin-like arabinogalactan protein 3)
- LOC100191200 (uncharacterized LOC100191200)
- LOC100191430 (uncharacterized LOC100191430)
- LOC100191478 (Hydroxyproline O-galactosyltransferase GALT2)
- LOC100191799 (Arabinosyltransferase RRA3)
- LOC100192072 (uncharacterized LOC100192072)
- LOC100192098 (Hydroxyproline O-galactosyltransferase GALT4)
- LOC100192116 (putative bifunctional inhibitor/LTP/seed storage protein family)
- LOC100192830 (leucine-rich repeat (LRR) family protein)
- LOC100193769 (Fasciclin-like arabinogalactan protein 4)
- LOC100194231 (putative bifunctional inhibitor/LTP/seed storage protein family)
- LOC100217131 (Hydroxyproline O-galactosyltransferase HPGT1)
- LOC100272274 (Arabinosyltransferase RRA3)
- LOC100272858 (uncharacterized LOC100272858)
- LOC100274054 (Fasciclin-like arabinogalactan protein 2)
- LOC100274829 (uncharacterized LOC100274829)
- LOC100275624 (Arabinosyltransferase XEG113)
- LOC100276419 (uncharacterized LOC100276419)
- LOC100280586 (uncharacterized LOC100280586)
- LOC100280729 (rat frizzled homolog 1)
- LOC100281099 (uncharacterized LOC100281099)
- LOC100281132 (uncharacterized LOC100281132)
- LOC100281204 (uncharacterized LOC100281204)
- LOC100281475 (fasciclin-like arabinogalactan protein 7)
- LOC100281660 (uncharacterized LOC100281660)
- LOC100282960 (uncharacterized LOC100282960)
- LOC100283067 (beta-1,3-galactosyltransferase sqv-2)
- LOC100283089 (fasciclin-like arabinogalactan protein 8)
- LOC100283521 (lipid transfer protein)
- LOC100283552 (uncharacterized LOC100283552)
- LOC100284038 (receptor-like protein kinase)
- LOC100284618 (beta 1, 3 galactosyltransferase)
- LOC100284749 (fasciclin-like arabinogalactan protein 8)
- LOC100284757 (fasciclin-like arabinogalactan protein 10)
- LOC100284989 (fasciclin-like arabinogalactan protein 10)
- LOC100285015 (uncharacterized LOC100285015)
- LOC100285219 (xylogen protein 1)
- LOC100285826 (lipid binding protein)
- LOC100285869 (uncharacterized LOC100285869)
- LOC100285871 (systemin receptor SR160)
- LOC100286065 (uncharacterized LOC100286065)
- LOC100304417 (uncharacterized LOC100304417)
- LOC100383093 (uncharacterized LOC100383093)
- LOC100383340 (leucine-rich repeat extensin-like protein 4)
- LOC100384210 (uncharacterized LOC100384210)
- LOC103625798 (hydroxyproline O-galactosyltransferase GALT6)
- LOC103626598 (leucine-rich repeat extensin-like protein 7)
- LOC103629688 (fasciclin-like arabinogalactan protein 14)
- LOC103640483 (non-specific lipid-transfer protein-like protein At5g64080)
- LOC103641751 (fasciclin-like arabinogalactan protein 7)
- LOC103642350 (leucine-rich repeat extensin-like protein 3)
- LOC103643069 (fasciclin-like arabinogalactan protein 11)
- LOC103644199 (hydroxyproline O-galactosyltransferase GALT5)
- LOC103647534 (fasciclin-like arabinogalactan protein 7)
- LOC103648188 (pollen-specific leucine-rich repeat extensin-like protein 3)
- LOC103648223 (hydroxyproline O-galactosyltransferase GALT6)
- LOC103648254 (lipid transfer protein)
- LOC103652730 (pollen-specific leucine-rich repeat extensin-like protein 4)
- LOC103654016 (fasciclin-like arabinogalactan protein 2)
- LOC109941623 (leucine-rich repeat extensin-like protein 3)
- LOC109944794 (leucine-rich repeat extensin-like protein 3)
- LOC114711030 (uncharacterized LOC114711030)
- LOC542362 (endosperm specific protein 1)
- Zm00001eb080620
- Zm00001eb148360
- Zm00001eb156940
- Zm00001eb272780
- Zm00001eb343680

Cell wall organisation > cell wall proteins > expansin activities (36):
- LOC100283681 (beta-expansin 3)
- LOC100381902 (uncharacterized LOC100381902)
- LOC103647667 (expansin-like A3)
- LOC103628978 (expansin-A19)
- LOC100282193 (uncharacterized LOC100282193)
- LOC100304340 (uncharacterized LOC100304340)
- LOC109940309 (expansin-A19-like)
- LOC103649994 (expansin-A11)
- LOC103639850 (expansin-A17)
- LOC103643529 (expansin-A31)
- LOC100284166 (alpha-expansin 6)
- LOC100272562 (uncharacterized LOC100272562)
- LOC103643530 (expansin-A31)
- LOC100282488 (alpha-expansin 9)
- LOC103628988 (expansin-A19)
- LOC103631735 (expansin-A12)
- LOC103627471 (expansin-B16-like)
- LOC100382618 (uncharacterized LOC100382618)
- LOC103649941 (expansin-A9)
- LOC103643531 (expansin-A31-like)
- LOC103639572 (expansin-A25)
- LOC100382480 (Expansin-A22)
- LOC541904 (alpha expansin 1)
- LOC103626949 (expansin-A23)
- LOC103628979 (expansin-A19)
- LOC103628990 (expansin-A19)
- LOC100191303 (Expansin-A13)
- LOC103630843 (expansin-A6)
- LOC103628987 (expansin-A19)
- LOC100283615 (uncharacterized LOC100283615)
- LOC100193290 (alpha-expansin 13)
- LOC103640286 (putative expansin-A30)
- LOC103626950 (expansin-A23)
- LOC103628991 (expansin-A19)
- LOC103643533 (expansin-A31)
- LOC541905 (Expansin-A11)
